Organism: Weissella confusa LBAE C39-2
Category: Metabolite Pathway / Metabolic
Propagated by homology from SMP0002075

Summary:
The degradation of deoxycytidine starts with deoxycytidine being introduced into the cytosol through either a nupG or nupC symporter. Once inside, it can can be degrade through water,a hydrogen ion and a deoxycytidien deaminsa resultin in the release of a ammonium and a a deoxyuridine. The deoxyuridine is then degraded through a uracil phosphorylase resulting in the release of a deoxyribose 1-phosphate and a uracil. The degradation of thymidine starts with thymidine being introduced into the cytosol through either a nupG or nupC symporter. Thymidine is then degrades through a phosphorylase resulting in the release of a thymine and a deoxyribose 1-phosphate.

Compounds and other labels in the diagram:
Ammonium; Deoxycytidine; Deoxyribose 1-phosphate; Deoxyuridine; Thymidine; Thymine; Uracil

Pathway: Pyrimidine Deoxyribonucleosides Degradation (SMP0503517)